One subsystem of Gut microbiome atlas model msp_0181, a genome-scale metabolic model of unclassified Marvinbryantia (metagenomic species pangenome msp_0181): 13 reactions.
The model file names no subsystems; reactions are grouped by the subsystem or pathway that their identifiers have in BiGG, VMH, KEGG or MetaCyc, so a group may be only a fragment of its pathway.

1. rxn00735, EC 1.1.1.85
   NADH + CO2 + 2-Oxobutyrate ⇌ NAD + D-erythro-3-Methylmalate  (cytosol)

2. rxn02751
   H2O + Citraconate ⇌ D-erythro-3-Methylmalate  (cytosol)

3. L-Valine:pyruvate aminotransferase, EC 2.6.1.66
   Pyruvate + L-Valine ⇌ L-Alanine + 3-Methyl-2-oxobutanoate  (cytosol)

4. 3-Carboxy-3-hydroxy-4-methylpentanoate 3-methyl-2-oxobutanoate-lyase, EC 2.3.3.13, 4.1.3.12
   H2O + Acetyl-CoA + 3-Methyl-2-oxobutanoate → CoA + H+ + 2-Isopropylmalate  (cytosol)

5. 2-Isopropylmalate hydro-lyase, EC 4.2.1.33
   2-Isopropylmalate ⇌ H2O + 2-Isopropylmaleate  (cytosol)

6. 3-Isopropylmalate hydro-lyase, EC 4.2.1.33
   3-Isopropylmalate ⇌ H2O + 2-Isopropylmaleate  (cytosol)

7. (R)-2-Methylmalate hydro-lyase, EC 4.2.1.35
   D-Citramalate ⇌ H2O + Citraconate  (cytosol)

8. 3-Isopropylmalate:NAD+ oxidoreductase, EC 1.1.1.85
   NAD + 3-Isopropylmalate ⇌ NADH + H+ + 2-isopropyl-3-oxosuccinate  (cytosol)

9. (R)-2,3-Dihydroxy-3-methylbutanoate:NADP+ oxidoreductase, EC 1.1.1.86
   NADPH + H+ + 2-Oxo-3-hydroxyisovalerate → NADP + 2,3-Dihydroxy-isovalerate  (cytosol)

10. 2-aceto-2-hydroxybutanoate synthase, EC 4.1.3.18
   Pyruvate + H+ + 2-Oxobutyrate → CO2 + 2-Aceto-2-hydroxybutanoate  (cytosol)

11. (S)-2-Aceto-2-hydroxybutanoate:NADP+ oxidoreductase (isomerizing), EC 1.1.1.86, 5.4.99.3
   2-Aceto-2-hydroxybutanoate ⇌ (R)-3-Hydroxy-3-methyl-2-oxopentanoate  (cytosol)

12. (R)-2,3-Dihydroxy-3-methylpentanoate:NADP+ oxidoreductase, EC 1.1.1.86
   NADPH + H+ + (R)-3-Hydroxy-3-methyl-2-oxopentanoate → NADP + 2,3-Dihydroxy-3-methylvalerate  (cytosol)

13. (R)-2,3-Dihydroxy-3-methylpentanoate hydro-lyase, EC 4.2.1.9
   2,3-Dihydroxy-3-methylvalerate → H2O + 3MOP  (cytosol)

Subsystem: Valine, leucine and isoleucine biosynthesis